One subsystem of AGORA2 Helicobacter fennelliae MRY12 0050, a genome-scale metabolic model of Helicobacter fennelliae MRY12 0050, version 2.01: 9 reactions and 1 gene.
Reactions are grouped by the subsystem they have in other AGORA2 strains.

- ATP + Cobinamide + H+ ⇌ Adenosyl cobinamide + triphosphate(5-) in the cytoplasm. Cobinamide adenyltransferase (EC 2.5.1.17), no gene assigned.
- Adenosyl cobinamide + ATP → Adenosyl cobinamide phosphate + ADP + H+ in the cytoplasm. Adenosyl cobinamide kinase (EC 2.7.1.156), no gene assigned.
- Adenosyl cobinamide phosphate + GTP + H+ → Adenosine-GDP-cobinamide + Diphosphate in the cytoplasm. Adenosyl cobinamide phosphate guanyltransferase (EC 2.7.1.156), no gene assigned.
- Adenosine-GDP-cobinamide + N1-(alpha-D-ribosyl)-5,6-dimethylbenzimidazole → Adenosylcobalamin + GMP + H+ in the cytoplasm. Adenosylcobalamin 5-phosphate synthase (EC 3.1.3.73), no gene assigned.
- 2 S-Adenosyl-L-methionine + Coproporphyrinogen III → 2 CO2 + 2 5-Deoxyadenosine + 2 L-methionine + Protoporphyrinogen IX in the cytoplasm. Oxygen Independent coproporphyrinogen-III oxidase (EC 1.3.99.22), encoded by HFN_RS08045.
- N1-(5-Phospho-alpha-D-ribosyl)-5,6-dimethylbenzimidazole + H2O → phosphate + N1-(alpha-D-ribosyl)-5,6-dimethylbenzimidazole in the cytoplasm. alpha-ribazole 5-phosphate phosphatase (EC 3.1.3.-), no gene assigned.
- 2 S-Adenosyl-L-methionine + Uroporphyrinogen III → 2 S-Adenosyl-L-homocysteine + dihydrosirohydrochlorin + H+ in the cytoplasm. uroporphyrinogen methyltransferase (EC 2.1.1.107), no gene assigned.
- dihydrosirohydrochlorin + NAD+ → H+ + NADH + sirohydrochlorin in the cytoplasm. sirohydrochlorin dehydrogenase (NAD) (EC 1.3.1.76, 2.1.1.107), no gene assigned.
- Fe2+ + sirohydrochlorin → 3 H+ + Siroheme in the cytoplasm. sirohydrochlorin ferrochelatase (EC 2.1.1.107, 1.3.1.76, 4.99.1.4), no gene assigned.

Subsystem: Vitamin B12 metabolism